# Chromatin organisation > nucleosome remodeling > other chromatin remodeling activities > SMARCAL1-like group > chromatin remodeling factor (SMARCAL1)

Organism: Helianthus annuus
Source: MapMan bin assignment (PLAZA 5.0)

Genes assigned to this bin (2):
- HanXRQChr05g0148951
- HanXRQChr14g0426861

Identifier: 12.4.8.4.1
Parent bin: Chromatin organisation > nucleosome remodeling > other chromatin remodeling activities > SMARCAL1-like group
